Organism: Petunia axillaris
Source: PlantRegMap
Method: promoter scan with the factor's binding motif, no further support

Genes with the motif in their promoter (581):
Peaxi162Scf00062g00930, Peaxi162Scf00102g00633, Peaxi162Scf00086g00917, Peaxi162Scf00016g01141, Peaxi162Scf00443g00041, Peaxi162Scf00268g01216, Peaxi162Scf00423g00727, Peaxi162Scf00128g00626, Peaxi162Scf00263g00110, Peaxi162Scf00520g00042, Peaxi162Scf00417g00001, Peaxi162Scf00235g00425, Peaxi162Scf00416g00216, Peaxi162Scf00003t00283, Peaxi162Scf00071g00084, Peaxi162Scf00199g00810, Peaxi162Scf00918g00026, Peaxi162Scf00408g00846, Peaxi162Scf01286g00002, Peaxi162Scf00002g00261, Peaxi162Scf03709g00003, Peaxi162Scf00499g00043, Peaxi162Scf00550g00550, Peaxi162Scf00551g00057, Peaxi162Scf00336g00005,
Peaxi162Scf00042t00001, Peaxi162Scf00014g00121, Peaxi162Scf00186g01211, Peaxi162Scf00081g00620, Peaxi162Scf00224g00063, Peaxi162Scf00118g01611, Peaxi162Scf00907g00019, Peaxi162Scf00413g00827, Peaxi162Scf00596g00210, Peaxi162Scf00016g01638, Peaxi162Scf00293g00116, Peaxi162Scf00673g10025, Peaxi162Scf00377g00719, Peaxi162Scf00080g01515, Peaxi162Scf00402g00071, Peaxi162Scf00438g00011, Peaxi162Scf00064g01633, Peaxi162Scf00232g01129, Peaxi162Scf00244g00075, Peaxi162Scf00082g00018, Peaxi162Scf00073g01421, Peaxi162Scf01544g00002, Peaxi162Scf00002g00221, Peaxi162Scf01327g00130, Peaxi162Scf00201g10025,
Peaxi162Scf00048g00042, Peaxi162Scf00013g00832, Peaxi162Scf00203g01318, Peaxi162Scf00333g00004, Peaxi162Scf01394g00001, Peaxi162Scf00347g10011, Peaxi162Scf00067g00055, Peaxi162Scf00165g00133, Peaxi162Scf00527g00065, Peaxi162Scf00268g00069, Peaxi162Scf00580g00419, Peaxi162Scf00612g00139, Peaxi162Scf00193g00069, Peaxi162Scf01132t00011, Peaxi162Scf00139g00712, Peaxi162Scf00725g00022, Peaxi162Scf00007g00015, Peaxi162Scf00012g00353, Peaxi162Scf00031g00201, Peaxi162Scf00009g02526, Peaxi162Scf00362g01059, Peaxi162Scf01108g00022, Peaxi162Scf00186g00024, Peaxi162Scf00066g01812, Peaxi162Scf00167g01218,
Peaxi162Scf00013g00028, Peaxi162Scf00063t00241, Peaxi162Scf00089g01636, Peaxi162Scf00237g00102, Peaxi162Scf00855g00013, Peaxi162Scf00092g00114, Peaxi162Scf00023g00113, Peaxi162Scf00237g01412, Peaxi162Scf00589g00321, Peaxi162Scf00016g02027, Peaxi162Scf00420g00057, Peaxi162Scf00166g00342, Peaxi162Scf00303g01114, Peaxi162Scf00132g00229, Peaxi162Scf00771g00310, Peaxi162Scf00803g00118, Peaxi162Scf00111g01476, Peaxi162Scf00168g00072, Peaxi162Scf00075g01540, Peaxi162Scf00195g01014, Peaxi162Scf00790g00012, Peaxi162Scf00186g00004, Peaxi162Scf00175g00421, Peaxi162Scf00809g00432, Peaxi162Scf00001g40023,
Peaxi162Scf01040g00010, Peaxi162Scf00548g00510, Peaxi162Scf00170g01223, Peaxi162Scf00009g02532, Peaxi162Scf01248g00314, Peaxi162Scf00313g00073, Peaxi162Scf00953g00025, Peaxi162Scf00488g00067, Peaxi162Scf01184g00017, Peaxi162Scf00603g00510, Peaxi162Scf00137g00149, Peaxi162Scf00036g00318, Peaxi162Scf01309g00012, Peaxi162Scf00003g05240, Peaxi162Scf00084g00818, Peaxi162Scf00033g02911, Peaxi162Scf00052g00098, Peaxi162Scf00779g00410, Peaxi162Scf00408g00510, Peaxi162Scf00032g02220, Peaxi162Scf00044g00221, Peaxi162Scf00527g00616, Peaxi162Scf00360g00032, Peaxi162Scf00911g00049, Peaxi162Scf00216g00027,
Peaxi162Scf00128g01773, Peaxi162Scf00595g00426, Peaxi162Scf00217g00622, Peaxi162Scf00045g01120, Peaxi162Scf01164g00123, Peaxi162Scf00009g00812, Peaxi162Scf00160g01615, Peaxi162Scf00099g00175, Peaxi162Scf00156g01212, Peaxi162Scf00037g00423, Peaxi162Scf00226g00411, Peaxi162Scf00745g00318, Peaxi162Scf00584g00112, Peaxi162Scf00403g00840, Peaxi162Scf00134g00033, Peaxi162Scf00469g00136, Peaxi162Scf00165g00710, Peaxi162Scf00265g00035, Peaxi162Scf00297g00213, Peaxi162Scf00141g00022, Peaxi162Scf01337g00023, Peaxi162Scf00058g02630, Peaxi162Scf00942g00119, Peaxi162Scf00275g00071, Peaxi162Scf00166g00212,
Peaxi162Scf00711g00013, Peaxi162Scf00139g01321, Peaxi162Scf00001g06113, Peaxi162Scf00035t00071, Peaxi162Scf00474t00041, Peaxi162Scf01588g00002, Peaxi162Scf00153g00101, Peaxi162Scf00170g01010, Peaxi162Scf00051g00032, Peaxi162Scf00268g00148, Peaxi162Scf01123g00228, Peaxi162Scf00159g00032, Peaxi162Scf00579g00622, Peaxi162Scf00014g02412, Peaxi162Scf01058g00175, Peaxi162Scf00092g00222, Peaxi162Scf00015g00453, Peaxi162Scf00845g00232, Peaxi162Scf01164g00019, Peaxi162Scf00119g00121, Peaxi162Scf00085g00171, Peaxi162Scf00111g00320, Peaxi162Scf00092g00123, Peaxi162Scf00916g00110, Peaxi162Scf01064t00022,
Peaxi162Scf00284g00023, Peaxi162Scf00064g01624, Peaxi162Scf00152g00329, Peaxi162Scf00888g00113, Peaxi162Scf00008g00001, Peaxi162Scf00801g00078, Peaxi162Scf00592g00446, Peaxi162Scf00030g02111, Peaxi162Scf00052g00063, Peaxi162Scf00220g01016, Peaxi162Scf00247g00111, Peaxi162Scf00405g01512, Peaxi162Scf00193g00511, Peaxi162Scf00382g00023, Peaxi162Scf00581g00012, Peaxi162Scf00332g00332, Peaxi162Scf00153g01016, Peaxi162Scf01050g00228, Peaxi162Scf00100g00716, Peaxi162Scf00549g00436, Peaxi162Scf00620g00813, Peaxi162Scf00177g00415, Peaxi162Scf00263g00922, Peaxi162Scf00058g01718, Peaxi162Scf00314g00634,
Peaxi162Scf00957g00009, Peaxi162Scf00108g00173, Peaxi162Scf00653g00015, Peaxi162Scf00119g00083, Peaxi162Scf00129g00003, Peaxi162Scf00009g02215, Peaxi162Scf00122g00051, Peaxi162Scf01629g00003, Peaxi162Scf00390g00033, Peaxi162Scf00004g04414, Peaxi162Scf00683g00146, Peaxi162Scf00303g00092, Peaxi162Scf00588g00074, Peaxi162Scf00020g01119, Peaxi162Scf00389g00932, Peaxi162Scf00025g00214, Peaxi162Scf00519g00423, Peaxi162Scf00183g00923, Peaxi162Scf00751g00214, Peaxi162Scf00004g00072, Peaxi162Scf00837t00071, Peaxi162Scf00751g00063, Peaxi162Scf00254g00038, Peaxi162Scf00932g00217, Peaxi162Scf00491g00051,
Peaxi162Scf00672g00082, Peaxi162Scf00022g00175, Peaxi162Scf00025g02118, Peaxi162Scf00152g01341, Peaxi162Scf00321g00092, Peaxi162Scf00002g00156, Peaxi162Scf01569g00009, Peaxi162Scf00822g00053, Peaxi162Scf00057g00072, Peaxi162Scf01691g00012, Peaxi162Scf00328g00829, Peaxi162Scf00119g00014, Peaxi162Scf00014g00053, Peaxi162Scf00664g00015, Peaxi162Scf00255g00320, Peaxi162Scf00182g00086, Peaxi162Scf00945g00110, Peaxi162Scf00314g00086, Peaxi162Scf00013g00075, Peaxi162Scf00036g01013, Peaxi162Scf00549g00314, Peaxi162Scf00090g00083, Peaxi162Scf01205g00178, Peaxi162Scf00684t00031, Peaxi162Scf00094g01915,
Peaxi162Scf00030g00252, Peaxi162Scf00150t00082, Peaxi162Scf00021g00213, Peaxi162Scf00550g00410, Peaxi162Scf00089g01333, Peaxi162Scf00116g00082, Peaxi162Scf01346g00019, Peaxi162Scf00226g00059, Peaxi162Scf00659g00003, Peaxi162Scf00406g00417, Peaxi162Scf00955g00216, Peaxi162Scf00003t00276, Peaxi162Scf00001g00033, Peaxi162Scf01604g00122, Peaxi162Scf00141g00009, Peaxi162Scf00739g00046, Peaxi162Scf00255g00322, Peaxi162Scf00562g00051, Peaxi162Scf00346g00111, Peaxi162Scf00471g00071, Peaxi162Scf00194g00012, Peaxi162Scf00425g00089, Peaxi162Scf00263g00122, Peaxi162Scf00069g01615, Peaxi162Scf00012g00161,
Peaxi162Scf00082g00098, Peaxi162Scf00528g00063, Peaxi162Scf00569g00525, Peaxi162Scf00528g00078, Peaxi162Scf01265g00004, Peaxi162Scf00025g00215, Peaxi162Scf00216g00012, Peaxi162Scf00013g00510, Peaxi162Scf00928t00021, Peaxi162Scf00126g01325, Peaxi162Scf00286g00649, Peaxi162Scf00788g00218, Peaxi162Scf00205g00818, Peaxi162Scf00013g00155, Peaxi162Scf00156g00065, Peaxi162Scf00426g00031, Peaxi162Scf00468g00023, Peaxi162Scf00165g00111, Peaxi162Scf00955g00013, Peaxi162Scf00014g00092, Peaxi162Scf00018g00181, Peaxi162Scf00092g01415, Peaxi162Scf00232g00418, Peaxi162Scf00592g00445, Peaxi162Scf00879g00110,
Peaxi162Scf00295g00510, Peaxi162Scf00454g00001, Peaxi162Scf00390g00330, Peaxi162Scf01164g10021, Peaxi162Scf00529g00011, Peaxi162Scf00536g00003, Peaxi162Scf00037g00925, Peaxi162Scf02135g00022, Peaxi162Scf00287g00136, Peaxi162Scf00505g00084, Peaxi162Scf00469g00315, Peaxi162Scf00014g00294, Peaxi162Scf00145g00078, Peaxi162Scf00045g00147, Peaxi162Scf00137g00153, Peaxi162Scf00295g00075, Peaxi162Scf00102t00151, Peaxi162Scf00015g00191, Peaxi162Scf00760g00110, Peaxi162Scf00951g00023, Peaxi162Scf01464g00024, Peaxi162Scf00823g00010, Peaxi162Scf00376g00314, Peaxi162Scf00702g00417, Peaxi162Scf00498g00218,
Peaxi162Scf00181g00124, Peaxi162Scf00163g00154, Peaxi162Scf00231g00813, Peaxi162Scf01133g00014, Peaxi162Scf00069t00191, Peaxi162Scf00740g00133, Peaxi162Scf00002g00108, Peaxi162Scf00170g01336, Peaxi162Scf00265g00713, Peaxi162Scf00461g00114, Peaxi162Scf00188g01350, Peaxi162Scf00125g00003, Peaxi162Scf00856g00327, Peaxi162Scf00045g01023, Peaxi162Scf01074g00126, Peaxi162Scf00133g00115, Peaxi162Scf00128g00925, Peaxi162Scf00078g00114, Peaxi162Scf01123g00008, Peaxi162Scf00700g00436, Peaxi162Scf00015g00033, Peaxi162Scf00523g00073, Peaxi162Scf00164g00075, Peaxi162Scf00521g00613, Peaxi162Scf01066g00017,
Peaxi162Scf00071g00616, Peaxi162Scf00043g00181, Peaxi162Scf00194g00022, Peaxi162Scf00395g00007, Peaxi162Scf00296g00910, Peaxi162Scf00038g01528, Peaxi162Scf00705g00031, Peaxi162Scf00748g00036, Peaxi162Scf00290g00102, Peaxi162Scf00767g00611, Peaxi162Scf00025g02433, Peaxi162Scf00713g00036, Peaxi162Scf00803g00025, Peaxi162Scf00801g00216, Peaxi162Scf00020g00120, Peaxi162Scf00040g00031, Peaxi162Scf01590g00001, Peaxi162Scf00025g02117, Peaxi162Scf00504g00106, Peaxi162Scf00336g00062, Peaxi162Scf00883g01013, Peaxi162Scf01152g00021, Peaxi162Scf00543g00048, Peaxi162Scf00178g00132, Peaxi162Scf00413g00515,
Peaxi162Scf00251g01219, Peaxi162Scf00556g00017, Peaxi162Scf00451g00621, Peaxi162Scf00074g02028, Peaxi162Scf00107g00104, Peaxi162Scf00767g00518, Peaxi162Scf00757g00036, Peaxi162Scf00231g00728, Peaxi162Scf00486g00082, Peaxi162Scf00451g00935, Peaxi162Scf00573g00053, Peaxi162Scf00546g00118, Peaxi162Scf00177g00512, Peaxi162Scf00089g01740, Peaxi162Scf00002g01213, Peaxi162Scf00399g00108, Peaxi162Scf00360g00003, Peaxi162Scf00309g00112, Peaxi162Scf00184g00126, Peaxi162Scf00791g00003, Peaxi162Scf00203g00033, Peaxi162Scf00899g00310, Peaxi162Scf00828g10013, Peaxi162Scf00013g00339, Peaxi162Scf00464g00024,
Peaxi162Scf00111g00316, Peaxi162Scf00106g02219, Peaxi162Scf00735g00513, Peaxi162Scf01636g00023, Peaxi162Scf00079g00129, Peaxi162Scf00680g00634, Peaxi162Scf00170g00076, Peaxi162Scf00724g00713, Peaxi162Scf00071g00018, Peaxi162Scf00073g01119, Peaxi162Scf00138g00207, Peaxi162Scf00376g00822, Peaxi162Scf00786g00014, Peaxi162Scf00042g00265, Peaxi162Scf00269t00031, Peaxi162Scf00259g00104, Peaxi162Scf00665g00142, Peaxi162Scf02133g00017, Peaxi162Scf00136g00062, Peaxi162Scf00064g01530, Peaxi162Scf00194g01049, Peaxi162Scf00379g00110, Peaxi162Scf00064g00827, Peaxi162Scf00416g00117, Peaxi162Scf00021g00626,
Peaxi162Scf00160g00127, Peaxi162Scf00357g00066, Peaxi162Scf00282g00014, Peaxi162Scf00025g00213, Peaxi162Scf00360g00419, Peaxi162Scf00936g00220, Peaxi162Scf00445g00412, Peaxi162Scf00246g00412, Peaxi162Scf00003t00279, Peaxi162Scf01238g00223, Peaxi162Scf00119g01221, Peaxi162Scf00237g00061, Peaxi162Scf00241g00136, Peaxi162Scf00372g00055, Peaxi162Scf00020g02126, Peaxi162Scf00122g01723, Peaxi162Scf00135g00914, Peaxi162Scf00550g00443, Peaxi162Scf00137g00210, Peaxi162Scf00325g00034, Peaxi162Scf00034g02717, Peaxi162Scf00100g00510, Peaxi162Scf00825g00416, Peaxi162Scf00175g00109, Peaxi162Scf01183g00125,
Peaxi162Scf00102g01631, Peaxi162Scf00088g00152, Peaxi162Scf00088g00016, Peaxi162Scf00128g00128, Peaxi162Scf00770g00028, Peaxi162Scf00105g01429, Peaxi162Scf01238g00220, Peaxi162Scf00635g00016, Peaxi162Scf00299g00113, Peaxi162Scf00033g02825, Peaxi162Scf00310g00082, Peaxi162Scf01218g00005, Peaxi162Scf00106g00224, Peaxi162Scf00058g02910, Peaxi162Scf01051g00133, Peaxi162Scf00007g01628, Peaxi162Scf00192g00719, Peaxi162Scf01147g00118, Peaxi162Scf01238g00216, Peaxi162Scf00064g01213, Peaxi162Scf00199g00091, Peaxi162Scf00053g00053, Peaxi162Scf00170g01335, Peaxi162Scf00413t00082, Peaxi162Scf00373g00410,
Peaxi162Scf75437g00003, Peaxi162Scf00450g00065, Peaxi162Scf01024g00007, Peaxi162Scf01013g00239, Peaxi162Scf00595g00004, Peaxi162Scf00014g10124, Peaxi162Scf00349g00071, Peaxi162Scf00738g00012, Peaxi162Scf00020g01812, Peaxi162Scf00412g00014, Peaxi162Scf00002g01221, Peaxi162Scf00185g00127, Peaxi162Scf00071g00033, Peaxi162Scf00250g00016, Peaxi162Scf00407t00051, Peaxi162Scf01173g00013, Peaxi162Scf45515g00001, Peaxi162Scf00420g00447, Peaxi162Scf00060g00438, Peaxi162Scf00375g00049, Peaxi162Scf00314g00332, Peaxi162Scf00043g00076, Peaxi162Scf00314g00540, Peaxi162Scf00072g00011, Peaxi162Scf01312g00048,
Peaxi162Scf00982g00216, Peaxi162Scf00968g00018, Peaxi162Scf01038g00142, Peaxi162Scf00794g00315, Peaxi162Scf00044g00055, Peaxi162Scf00444g00424, Peaxi162Scf00067g00415, Peaxi162Scf00194g00215, Peaxi162Scf00332g00016, Peaxi162Scf00124g00812, Peaxi162Scf00080g00519, Peaxi162Scf00671g00052, Peaxi162Scf00602g00065, Peaxi162Scf00773g00124, Peaxi162Scf00017g01521, Peaxi162Scf00906g00211, Peaxi162Scf00966g00126, Peaxi162Scf01464g00006, Peaxi162Scf00921g00131, Peaxi162Scf00466g00710, Peaxi162Scf00911g00034, Peaxi162Scf00603g00016, Peaxi162Scf01517g00007, Peaxi162Scf00361g00094, Peaxi162Scf00464g00015,
Peaxi162Scf00336g01418, Peaxi162Scf00708g00011, Peaxi162Scf00616g00627, Peaxi162Scf01067g00035, Peaxi162Scf00549g00049, Peaxi162Scf01055g00214, Peaxi162Scf00064g00328, Peaxi162Scf00030g00184, Peaxi162Scf00265g00091, Peaxi162Scf00253g00098, Peaxi162Scf00154g00116, Peaxi162Scf00000g01612, Peaxi162Scf00217g00624, Peaxi162Scf00264g00519, Peaxi162Scf00409g00041, Peaxi162Scf01363g00020, Peaxi162Scf00032g00234, Peaxi162Scf00931g00036, Peaxi162Scf00057t00182, Peaxi162Scf00550g00444, Peaxi162Scf00717g00315, Peaxi162Scf01021g00023, Peaxi162Scf01093g00119, Peaxi162Scf00212t00071, Peaxi162Scf00089g00319,
Peaxi162Scf00231g00054, Peaxi162Scf00247g00012, Peaxi162Scf00175g00519, Peaxi162Scf00221g00029, Peaxi162Scf00102g00627, Peaxi162Scf00363g00027, Peaxi162Scf00109g01525, Peaxi162Scf00117g01015, Peaxi162Scf00057g02218, Peaxi162Scf01650g00043, Peaxi162Scf01333g10016, Peaxi162Scf00132g00014, Peaxi162Scf00358g00036, Peaxi162Scf00017g01520, Peaxi162Scf02113g00020, Peaxi162Scf00220g00118, Peaxi162Scf01416g00014, Peaxi162Scf00879g00221, Peaxi162Scf00571g00025, Peaxi162Scf00344g00189, Peaxi162Scf00067g00163, Peaxi162Scf00011g01920, Peaxi162Scf00081g00064, Peaxi162Scf00071g00535, Peaxi162Scf00379g00026,
Peaxi162Scf01327g00120, Peaxi162Scf00108g00117, Peaxi162Scf00005g00403, Peaxi162Scf00057g00036, Peaxi162Scf00525g00021, Peaxi162Scf00371g00057

Regulon: Peaxi162Scf00013g00072 targets
